# Cytoskeleton in muscle cells - Aspergillus oryzae
KEGG pathway aor04820
Organism: Aspergillus oryzae (Eukaryotes > Fungi > Ascomycetes > Eurotiomycetes)
Projected from a reference pathway through KEGG orthologs, so not all of it need apply to this organism.
Class: Cellular Processes > Cell motility

Genes:
  unnamed protein product (AO090005000141): Na+/K+ ATPase, alpha subunit [K01539; EC 7.2.2.13]
  unnamed protein product (AO090038000088): Na+/K+ ATPase, alpha subunit [K01539; EC 7.2.2.13]
  unnamed protein product (AO090020000430): myosin class II heavy chain [K10352]
  unnamed protein product (AO090023000303): F-actin capping protein, alpha subunit [K10364]
  unnamed protein product (AO090005000806): F-actin capping protein, beta subunit [K10365]
  unnamed protein product (AO090003000055): enolase [K01689; EC 4.2.1.11]
  unnamed protein product (AO090010000778): adenosine monophosphate deaminase [K01490; EC 3.5.4.6]
